Tricarboxylic acid cycle in Arcobacter caeni

Class: Carbohydrate metabolism. Proteins placed by automatic annotation (unreviewed entries).

Sub-pathway: (S)-malate from fumarate
Step 1 of 1: fumarate hydratase (EC 4.2.1.2). Genes: fumC (B0174_02150, A0A363D444)
  (S)-malate = fumarate + H2O [RHEA:12460]

Sub-pathway: oxaloacetate from (S)-malate (quinone route)
Step 1 of 1: malate dehydrogenase (quinone) (EC 1.1.5.4). Genes: B0174_07355 (A0A363CYR8)
  (S)-malate + a quinone = a quinol + oxaloacetate [RHEA:46012]

Sub-pathway: isocitrate from oxaloacetate
Step 1 of 2: citrate synthase (unknown stereospecificity) (EC 2.3.3.16); citrate (Si)-synthase (EC 2.3.3.1). Genes: B0174_01420 (A0A363D3W5)
  oxaloacetate + acetyl-CoA + H2O = citrate + CoA + H(+) [RHEA:16845]
Step 1 of 2: citrate synthase (unknown stereospecificity) (EC 2.3.3.16); citrate (Si)-synthase (EC 2.3.3.1); 2-methylcitrate synthase (EC 2.3.3.5). Genes: B0174_10440 (A0A363CWY5)
  oxaloacetate + acetyl-CoA + H2O = citrate + CoA + H(+) [RHEA:16845]
  propanoyl-CoA + oxaloacetate + H2O = (2S,3S)-2-methylcitrate + CoA + H(+) [RHEA:23780]
Step 2 of 2: aconitate hydratase (EC 4.2.1.3); 2-methylisocitrate dehydratase (EC 4.2.1.99). Genes: B0174_00245 (A0A363D5Y5)
  citrate = D-threo-isocitrate [RHEA:10336]
  (2S,3R)-3-hydroxybutane-1,2,3-tricarboxylate = 2-methyl-cis-aconitate + H2O [RHEA:17941]
